MapMan bin: External stimuli response > virus > virus infection
Species: Panicum hallii
Database: MapMan bin assignment (PLAZA 5.0)
Identifier: 26.11.3
Parent bin: External stimuli response > virus
Child terms with annotated genes: External stimuli response > virus > virus infection > susceptibility factor (EXA1) (2); External stimuli response > virus > virus infection > resistance factor (BTR1) (1)

External stimuli response > virus > virus infection > susceptibility factor (EXA1) (2):
Pahal.2G021800, Pahal.9G067100

External stimuli response > virus > virus infection > resistance factor (BTR1) (1):
Pahal.1G452900
